A KEGG organism pathway
Organism: Mahella australiensis (Prokaryotes > Bacteria > Clostridia > Mahella)
Derived from the reference map by orthology, which does not show that the pathway is active here.

## Reaction sequence 1
(1) Acetyl-[acyl-carrier protein] + Malonyl-[acyl-carrier protein] => Acetoacetyl-[acp]. Acetyl-[acyl-carrier protein] + Malonyl-[acyl-carrier protein] <=> Acetoacetyl-[acp] + CO2 + Acyl-carrier protein (R04355, EC 2.3.1.179). Catalysed by 3-oxoacyl-[acyl-carrier-protein] synthase II: Mahau_1050.
(2) Acetoacetyl-[acp] <=> (3R)-3-Hydroxybutanoyl-[acyl-carrier protein]. (3R)-3-Hydroxybutanoyl-[acyl-carrier protein] + NADP+ <=> Acetoacetyl-[acp] + NADPH + H+ (R04533, EC 1.1.1.100). Catalysed by 3-oxoacyl-[acyl-carrier protein] reductase: Mahau_1992, Mahau_1048.
(3) (3R)-3-Hydroxybutanoyl-[acyl-carrier protein] <=> But-2-enoyl-[acyl-carrier protein]. (3R)-3-Hydroxybutanoyl-[acyl-carrier protein] <=> But-2-enoyl-[acyl-carrier protein] + H2O (R04428, EC 4.2.1.59). Catalysed by 3-hydroxyacyl-[acyl-carrier-protein] dehydratase: Mahau_0277.
(4) But-2-enoyl-[acyl-carrier protein] <=> Butyryl-[acp]. Butyryl-[acp] + NAD+ <=> But-2-enoyl-[acyl-carrier protein] + NADH + H+ (R04429, EC 1.3.1.9). Catalysed by enoyl-[acyl-carrier protein] reductase II: Mahau_1046.
(5) Butyryl-[acp] + Malonyl-[acyl-carrier protein] => 3-Oxohexanoyl-[acp]. Butyryl-[acp] + Malonyl-[acyl-carrier protein] <=> 3-Oxohexanoyl-[acp] + CO2 + Acyl-carrier protein (R04952, EC 2.3.1.179). Catalysed by 3-oxoacyl-[acyl-carrier-protein] synthase II: Mahau_1050.
(6) 3-Oxohexanoyl-[acp] <=> (3R)-3-Hydroxyhexanoyl-[acyl-carrier protein]. (3R)-3-Hydroxyhexanoyl-[acyl-carrier protein] + NADP+ <=> 3-Oxohexanoyl-[acp] + NADPH + H+ (R04953, EC 1.1.1.100). Catalysed by 3-oxoacyl-[acyl-carrier protein] reductase: Mahau_1992, Mahau_1048.
(7) (3R)-3-Hydroxyhexanoyl-[acyl-carrier protein] <=> trans-Hex-2-enoyl-[acp]. (3R)-3-Hydroxyhexanoyl-[acyl-carrier protein] <=> trans-Hex-2-enoyl-[acp] + H2O (R04954, EC 4.2.1.59). Catalysed by 3-hydroxyacyl-[acyl-carrier-protein] dehydratase: Mahau_0277.
(8) trans-Hex-2-enoyl-[acp] <=> Hexanoyl-[acp]. Hexanoyl-[acp] + NAD+ <=> trans-Hex-2-enoyl-[acp] + NADH + H+ (R04955, EC 1.3.1.9). Catalysed by enoyl-[acyl-carrier protein] reductase II: Mahau_1046.
(9) Hexanoyl-[acp] + Malonyl-[acyl-carrier protein] => 3-Oxooctanoyl-[acp]. Hexanoyl-[acp] + Malonyl-[acyl-carrier protein] <=> 3-Oxooctanoyl-[acp] + CO2 + Acyl-carrier protein (R04957, EC 2.3.1.179). Catalysed by 3-oxoacyl-[acyl-carrier-protein] synthase II: Mahau_1050.
(10) 3-Oxooctanoyl-[acp] <=> (3R)-3-Hydroxyoctanoyl-[acyl-carrier protein]. (3R)-3-Hydroxyoctanoyl-[acyl-carrier protein] + NADP+ <=> 3-Oxooctanoyl-[acp] + NADPH + H+ (R04536, EC 1.1.1.100). Catalysed by 3-oxoacyl-[acyl-carrier protein] reductase: Mahau_1992, Mahau_1048.
(11) (3R)-3-Hydroxyoctanoyl-[acyl-carrier protein] <=> trans-Oct-2-enoyl-[acp]. (3R)-3-Hydroxyoctanoyl-[acyl-carrier protein] <=> trans-Oct-2-enoyl-[acp] + H2O (R04537, EC 4.2.1.59). Catalysed by 3-hydroxyacyl-[acyl-carrier-protein] dehydratase: Mahau_0277.
(12) trans-Oct-2-enoyl-[acp] <=> Octanoyl-[acp]. Octanoyl-[acp] + NAD+ <=> trans-Oct-2-enoyl-[acp] + NADH + H+ (R04958, EC 1.3.1.9). Catalysed by enoyl-[acyl-carrier protein] reductase II: Mahau_1046.
(13) Octanoyl-[acp] + Malonyl-[acyl-carrier protein] => 3-Oxodecanoyl-[acp]. Octanoyl-[acp] + Malonyl-[acyl-carrier protein] <=> 3-Oxodecanoyl-[acp] + CO2 + Acyl-carrier protein (R04960, EC 2.3.1.179). Catalysed by 3-oxoacyl-[acyl-carrier-protein] synthase II: Mahau_1050.
(14) 3-Oxodecanoyl-[acp] <=> (3R)-3-Hydroxydecanoyl-[acyl-carrier protein]. (3R)-3-Hydroxydecanoyl-[acyl-carrier protein] + NADP+ <=> 3-Oxodecanoyl-[acp] + NADPH (R04534, EC 1.1.1.100). Catalysed by 3-oxoacyl-[acyl-carrier protein] reductase: Mahau_1992, Mahau_1048.
(15) (3R)-3-Hydroxydecanoyl-[acyl-carrier protein] <=> trans-Dec-2-enoyl-[acp]. (3R)-3-Hydroxydecanoyl-[acyl-carrier protein] <=> trans-Dec-2-enoyl-[acp] + H2O (R04535, EC 4.2.1.59). Catalysed by 3-hydroxyacyl-[acyl-carrier-protein] dehydratase: Mahau_0277.
(16) trans-Dec-2-enoyl-[acp] <=> Decanoyl-[acp]. Decanoyl-[acp] + NAD+ <=> trans-Dec-2-enoyl-[acp] + NADH + H+ (R04961, EC 1.3.1.9). Catalysed by enoyl-[acyl-carrier protein] reductase II: Mahau_1046.
(17) Decanoyl-[acp] + Malonyl-[acyl-carrier protein] => 3-Oxododecanoyl-[acp]. Decanoyl-[acp] + Malonyl-[acyl-carrier protein] <=> 3-Oxododecanoyl-[acp] + CO2 + Acyl-carrier protein (R04963, EC 2.3.1.179). Catalysed by 3-oxoacyl-[acyl-carrier-protein] synthase II: Mahau_1050.
(18) 3-Oxododecanoyl-[acp] <=> (3R)-3-Hydroxydodecanoyl-[acyl-carrier protein]. (3R)-3-Hydroxydodecanoyl-[acyl-carrier protein] + NADP+ <=> 3-Oxododecanoyl-[acp] + NADPH + H+ (R04964, EC 1.1.1.100). Catalysed by 3-oxoacyl-[acyl-carrier protein] reductase: Mahau_1992, Mahau_1048.
(19) (3R)-3-Hydroxydodecanoyl-[acyl-carrier protein] <=> trans-Dodec-2-enoyl-[acp]. (3R)-3-Hydroxydodecanoyl-[acyl-carrier protein] <=> trans-Dodec-2-enoyl-[acp] + H2O (R04965, EC 4.2.1.59). Catalysed by 3-hydroxyacyl-[acyl-carrier-protein] dehydratase: Mahau_0277.
(20) trans-Dodec-2-enoyl-[acp] <=> Dodecanoyl-[acyl-carrier protein]. Dodecanoyl-[acyl-carrier protein] + NAD+ <=> trans-Dodec-2-enoyl-[acp] + NADH + H+ (R04724, EC 1.3.1.9). Catalysed by enoyl-[acyl-carrier protein] reductase II: Mahau_1046.
(21) Dodecanoyl-[acyl-carrier protein] + Malonyl-[acyl-carrier protein] => 3-Oxotetradecanoyl-[acp]. Dodecanoyl-[acyl-carrier protein] + Malonyl-[acyl-carrier protein] <=> 3-Oxotetradecanoyl-[acp] + CO2 + Acyl-carrier protein (R04726, EC 2.3.1.179). Catalysed by 3-oxoacyl-[acyl-carrier-protein] synthase II: Mahau_1050.
(22) 3-Oxotetradecanoyl-[acp] <=> (3R)-3-Hydroxytetradecanoyl-[acyl-carrier protein]. (3R)-3-Hydroxytetradecanoyl-[acyl-carrier protein] + NADP+ <=> 3-Oxotetradecanoyl-[acp] + NADPH + H+ (R04566, EC 1.1.1.100). Catalysed by 3-oxoacyl-[acyl-carrier protein] reductase: Mahau_1992, Mahau_1048.
(23) (3R)-3-Hydroxytetradecanoyl-[acyl-carrier protein] <=> trans-Tetradec-2-enoyl-[acp]. (3R)-3-Hydroxytetradecanoyl-[acyl-carrier protein] <=> trans-Tetradec-2-enoyl-[acp] + H2O (R04568, EC 4.2.1.59). Catalysed by 3-hydroxyacyl-[acyl-carrier-protein] dehydratase: Mahau_0277.
(24) trans-Tetradec-2-enoyl-[acp] <=> Tetradecanoyl-[acp]. Tetradecanoyl-[acp] + NAD+ <=> trans-Tetradec-2-enoyl-[acp] + NADH + H+ (R04966, EC 1.3.1.9). Catalysed by enoyl-[acyl-carrier protein] reductase II: Mahau_1046.
(25) Tetradecanoyl-[acp] + Malonyl-[acyl-carrier protein] => 3-Oxohexadecanoyl-[acp]. Tetradecanoyl-[acp] + Malonyl-[acyl-carrier protein] <=> 3-Oxohexadecanoyl-[acp] + CO2 + Acyl-carrier protein (R04968, EC 2.3.1.179). Catalysed by 3-oxoacyl-[acyl-carrier-protein] synthase II: Mahau_1050.
(26) 3-Oxohexadecanoyl-[acp] <=> (3R)-3-Hydroxypalmitoyl-[acyl-carrier protein]. (3R)-3-Hydroxypalmitoyl-[acyl-carrier protein] + NADP+ <=> 3-Oxohexadecanoyl-[acp] + NADPH + H+ (R04543, EC 1.1.1.100). Catalysed by 3-oxoacyl-[acyl-carrier protein] reductase: Mahau_1992, Mahau_1048.
(27) (3R)-3-Hydroxypalmitoyl-[acyl-carrier protein] <=> trans-Hexadec-2-enoyl-[acp]. (3R)-3-Hydroxypalmitoyl-[acyl-carrier protein] <=> trans-Hexadec-2-enoyl-[acp] + H2O (R04544, EC 4.2.1.59). Catalysed by 3-hydroxyacyl-[acyl-carrier-protein] dehydratase: Mahau_0277.
(28) trans-Hexadec-2-enoyl-[acp] <=> Hexadecanoyl-[acp]. Hexadecanoyl-[acp] + NAD+ <=> trans-Hexadec-2-enoyl-[acp] + NADH + H+ (R04969, EC 1.3.1.9). Catalysed by enoyl-[acyl-carrier protein] reductase II: Mahau_1046.

## Reaction sequence 2 (genes listed for only part of it)
(1) Acetyl-CoA <=> Malonyl-CoA. Reaction R00742. No gene is listed for this step.
(2) Malonyl-CoA => Malonyl-[acyl-carrier protein]. Malonyl-CoA + Acyl-carrier protein <=> CoA + Malonyl-[acyl-carrier protein] (R01626, EC 2.3.1.39). Catalysed by [acyl-carrier-protein] S-malonyltransferase: Mahau_1047.
(3) From the substrate of step 1: Acetyl-CoA => Acetyl-[acyl-carrier protein]. Reaction R01624. No gene is listed for this step.
(4) Acetyl-[acyl-carrier protein] + Malonyl-[acyl-carrier protein] => Acetoacetyl-[acp]. Reaction R04355 (Mahau_1050), as in step 1 of reaction sequence 1.
Alternative to steps 3-4: Acetyl-CoA + Malonyl-[acyl-carrier protein] => Acetoacetyl-[acp]. Acetyl-CoA + Malonyl-[acyl-carrier protein] <=> Acetoacetyl-[acp] + CoA + CO2 (R10707, EC 2.3.1.180). Catalysed by 3-oxoacyl-[acyl-carrier-protein] synthase III: Mahau_1045.

## Further reactions
Acyl-[acyl-carrier protein] + Malonyl-[acyl-carrier protein] => 3-Oxoacyl-[acyl-carrier protein]. Acyl-[acyl-carrier protein] + Malonyl-[acyl-carrier protein] <=> 3-Oxoacyl-[acyl-carrier protein] + CO2 + Acyl-carrier protein (R02768, EC 2.3.1.179). Catalysed by 3-oxoacyl-[acyl-carrier-protein] synthase II: Mahau_1050.
3-Oxoacyl-[acyl-carrier protein] <=> (3R)-3-Hydroxyacyl-[acyl-carrier protein]. (3R)-3-Hydroxyacyl-[acyl-carrier protein] + NADP+ <=> 3-Oxoacyl-[acyl-carrier protein] + NADPH + H+ (R02767, EC 1.1.1.100). Catalysed by 3-oxoacyl-[acyl-carrier protein] reductase: Mahau_1992, Mahau_1048.
(3R)-3-Hydroxyacyl-[acyl-carrier protein] <=> trans-2,3-Dehydroacyl-[acyl-carrier protein]. (3R)-3-Hydroxyacyl-[acyl-carrier protein] <=> trans-2,3-Dehydroacyl-[acyl-carrier protein] + H2O (R10208, EC 4.2.1.59). Catalysed by 3-hydroxyacyl-[acyl-carrier-protein] dehydratase: Mahau_0277.
trans-2,3-Dehydroacyl-[acyl-carrier protein] <=> Acyl-[acyl-carrier protein]. Acyl-[acyl-carrier protein] + NAD+ <=> trans-2,3-Dehydroacyl-[acyl-carrier protein] + NADH + H+ (R01403, EC 1.3.1.9). Catalysed by enoyl-[acyl-carrier protein] reductase II: Mahau_1046.
Hexadecanoyl-[acp] + Malonyl-[acyl-carrier protein] => 3-Oxostearoyl-[acp]. Hexadecanoyl-[acp] + Malonyl-[acyl-carrier protein] <=> 3-Oxostearoyl-[acp] + Acyl-carrier protein + CO2 (R07762, EC 2.3.1.179). Catalysed by 3-oxoacyl-[acyl-carrier-protein] synthase II: Mahau_1050.
3-Oxostearoyl-[acp] <=> (3R)-3-Hydroxyoctadecanoyl-[acyl-carrier protein]. 3-Oxostearoyl-[acp] + NADPH + H+ <=> (3R)-3-Hydroxyoctadecanoyl-[acyl-carrier protein] + NADP+ (R07763, EC 1.1.1.100). Catalysed by 3-oxoacyl-[acyl-carrier protein] reductase: Mahau_1992, Mahau_1048.
(3R)-3-Hydroxyoctadecanoyl-[acyl-carrier protein] <=> (2E)-Octadecenoyl-[acp]. (3R)-3-Hydroxyoctadecanoyl-[acyl-carrier protein] <=> (2E)-Octadecenoyl-[acp] + H2O (R07764, EC 2.3.1.-, 4.2.1.-). Catalysed by 3-hydroxyacyl-[acyl-carrier-protein] dehydratase: Mahau_0277.
(2E)-Octadecenoyl-[acp] <=> Octadecanoyl-[acyl-carrier protein]. (2E)-Octadecenoyl-[acp] + NADH + H+ <=> Octadecanoyl-[acyl-carrier protein] + NAD+ (R07765, EC 1.3.1.9). Catalysed by enoyl-[acyl-carrier protein] reductase II: Mahau_1046.

## Other genes on the map
Mahau_1049: acyl carrier protein [K02078]

This pathway is Fatty acid biosynthesis - Mahella australiensis.
KEGG pathway mas00061
Class: Metabolism > Lipid metabolism

## Modules complete in this genome
Fatty acid biosynthesis, elongation (M00083)
